Organism: Canis lupus familiaris
Source: Rat Genome Database Pathway Ontology annotations
Evidence codes: ISO sequence orthology

Genes annotated directly (8):
- FDXR (ferredoxin reductase): ISO PMID:18821018
- POR (cytochrome p450 oxidoreductase): ISO PMID:17926129
- CYP21A2 (cytochrome P450c21): ISO PMID:15583024
- HSD3B2 (hydroxy-delta-5-steroid dehydrogenase, 3 beta- and steroid delta-isomerase 2): ISO PMID:15583024
- CYP11A1 (cytochrome P450 family 11 subfamily A member 1): ISO PMID:17926129
- STAR (steroidogenic acute regulatory protein): ISO PMID:18821018
- CYP17A1 (cytochrome P450 family 17 subfamily A member 1): ISO PMID:17926129
- FDX1 (ferredoxin 1): ISO PMID:18821018

Pathway: cortisol biosynthetic pathway
Those metabolic reactions involved in the synthesis of cortisol, a C21 glucocorticoid produced in the middle zone, the zona fasciculata, of the adrenal cortex from cholesterol as the precursor. It plays important roles in the metabolism of carbohydrates and other nutrients.
Identifier: PW:0000774
Parent terms: is a glucocorticoid biosynthetic pathway
